Pyrroloquinoline quinone biosynthesis in Shewanella woodyi ATCC 51908

Class: Cofactor biosynthesis. Proteins placed by automatic annotation (unreviewed entries).

Member: pyrroloquinoline-quinone synthase (EC 1.3.3.11). Genes: pqqC (Swoo_2251, B1KEF4)
  6-(2-amino-2-carboxyethyl)-7,8-dioxo-1,2,3,4,7,8-hexahydroquinoline-2,4-dicarboxylate + 3 O2 = pyrroloquinoline quinone + 2 H2O2 + 2 H2O + H(+) [RHEA:10692]
Member: PqqA peptide cyclase (EC 1.21.98.4). Genes: pqqE (Swoo_2249, B1KEF2)
  [PQQ precursor protein] + S-adenosyl-L-methionine = E-Y cross-linked-[PQQ precursor protein] + 5'-deoxyadenosine + L-methionine + H(+) [RHEA:56836]
Other members. Genes: pqqD (Swoo_2250, B1KEF3), pqqB (Swoo_2252, B1KEF5)
